# Glycerolipid metabolism - Borreliella japonica
KEGG pathway bjo00561
Organism: Borreliella japonica (Prokaryotes > Bacteria > Spirochaetota > Borreliella)
The steps and any description are KEGG's general ones. This genome's genes are matched to them by orthology.
Class: Metabolism > Lipid metabolism

Reactions:
- sn-Glycerol 3-phosphate => 1-Acyl-sn-glycerol 3-phosphate. sn-Glycerol 3-phosphate + Acyl-CoA <=> 1-Acyl-sn-glycerol 3-phosphate + CoA (R00851, EC 2.3.1.15). Catalysed by glycerol-3-phosphate O-acyltransferase: QIA21_02215.
- 1-Acyl-sn-glycerol 3-phosphate => Phosphatidate. Phosphatidate + CoA <=> 1-Acyl-sn-glycerol 3-phosphate + Acyl-CoA (R02241, EC 2.3.1.51). Catalysed by 1-acyl-sn-glycerol-3-phosphate acyltransferase: QIA21_00800.
- Glycerol => sn-Glycerol 3-phosphate. ATP + Glycerol <=> ADP + sn-Glycerol 3-phosphate (R00847, EC 2.7.1.30). Catalysed by glycerol kinase: glpK (QIA21_01800).
- 1,2-Diacyl-sn-glycerol => 1,2-Diacyl-3-alpha-D-glucosyl-sn-glycerol. UDP-glucose + 1,2-Diacyl-sn-glycerol <=> UDP + 1,2-Diacyl-3-alpha-D-glucosyl-sn-glycerol (R10850, EC 2.4.1.337). Catalysed by 1,2-diacylglycerol 3-alpha-glucosyltransferase: QIA21_02855.
